Organism: Mesorhizobium denitrificans. Proteins placed by automatic annotation (unreviewed entries).

Sub-pathway: 2-oxobutanoate from L-threonine
Step 1 of 1: threonine ammonia-lyase (EC 4.3.1.19). Genes: ilvA (DY251_17330, A0A371X925)
  L-threonine = 2-oxobutanoate + NH4(+) [RHEA:22108]

Sub-pathway: 2-oxobutanoate from pyruvate
Step 1 of 3: (R)-citramalate synthase (EC 2.3.3.21). Genes: DY251_03230 (A0A371XIS2)
  pyruvate + acetyl-CoA + H2O = (3R)-citramalate + CoA + H(+) [RHEA:19045]

Sub-pathway: L-isoleucine from 2-oxobutanoate
Step 1 of 4: acetolactate synthase (EC 2.2.1.6). Genes: DY251_07875 (A0A371XG67), DY251_07880 (A0A371XGK7)
  2 pyruvate + H(+) = (2S)-2-acetolactate + CO2 [RHEA:25249]
Step 2 of 4: ketol-acid reductoisomerase (NADP(+)) (EC 1.1.1.86); ketol-acid reductoisomerase [NAD(P)(+)] (EC 1.1.1.383). Genes: ilvC (DY251_07825, A0A371XGJ4)
  (2R)-2,3-dihydroxy-3-methylbutanoate + NADP(+) = (2S)-2-acetolactate + NADPH + H(+) [RHEA:22068]
  (2R,3R)-2,3-dihydroxy-3-methylpentanoate + NADP(+) = (S)-2-ethyl-2-hydroxy-3-oxobutanoate + NADPH + H(+) [RHEA:13493]
Step 3 of 4: dihydroxy-acid dehydratase (EC 4.2.1.9). Genes: ilvD (DY251_12705, A0A371XCS8)
  (2R)-2,3-dihydroxy-3-methylbutanoate = 3-methyl-2-oxobutanoate + H2O [RHEA:24809]
  (2R,3R)-2,3-dihydroxy-3-methylpentanoate = (S)-3-methyl-2-oxopentanoate + H2O [RHEA:27694]
Step 4 of 4: branched-chain-amino-acid transaminase (EC 2.6.1.42). Genes: DY251_13120 (A0A371XDJ5)
  L-valine + 2-oxoglutarate = 3-methyl-2-oxobutanoate + L-glutamate [RHEA:24813]
  L-isoleucine + 2-oxoglutarate = (S)-3-methyl-2-oxopentanoate + L-glutamate [RHEA:24801]
  L-leucine + 2-oxoglutarate = 4-methyl-2-oxopentanoate + L-glutamate [RHEA:18321]

Pathway: L-isoleucine biosynthesis (amino-acid biosynthesis) in Mesorhizobium denitrificans.
